AMP biosynthesis via de novo pathway in Mycobacteroides franklinii

Class: Purine metabolism. Proteins placed by automatic annotation (unreviewed entries).

Sub-pathway: AMP from IMP
Step 1 of 2: adenylosuccinate synthase (EC 6.3.4.4). Genes: purA (CCUG63697_02535, F8SQH4)
  IMP + L-aspartate + GTP = N(6)-(1,2-dicarboxyethyl)-AMP + GDP + phosphate + 2 H(+) [RHEA:15753]
Step 2 of 2: adenylosuccinate lyase (EC 4.3.2.2). Genes: purB (CCUG63697_04067, A0A4R8R3X7)
  N(6)-(1,2-dicarboxyethyl)-AMP = fumarate + AMP [RHEA:16853]
  (2S)-2-[5-amino-1-(5-phospho-beta-D-ribosyl)imidazole-4-carboxamido]succinate = 5-amino-1-(5-phospho-beta-D-ribosyl)imidazole-4-carboxamide + fumarate [RHEA:23920]
